Organism: Austrofundulus limnaeus. Proteins placed by automatic annotation (unreviewed entries).

Member: palmitoyl-CoA hydrolase (EC 3.1.2.2). Genes: acot11b (A0A2I4AS96)
  hexadecanoyl-CoA + H2O = hexadecanoate + CoA + H(+) [RHEA:16645]
  tetradecanoyl-CoA + H2O = tetradecanoate + CoA + H(+) [RHEA:40119]
  dodecanoyl-CoA + H2O = dodecanoate + CoA + H(+) [RHEA:30135]
  butanoyl-CoA + H2O = butanoate + CoA + H(+) [RHEA:40111]
Other members. Genes: peds1 (A0A2I4BVC7), LOC106527082 (A0A2I4CBD0)

Pathway: fatty acid metabolism (lipid metabolism) in Austrofundulus limnaeus.
